# Fluorobenzoate degradation - Escherichia albertii
KEGG pathway eal00364
Organism: Escherichia albertii (Prokaryotes > Bacteria > Enterobacteria > Escherichia)
The steps and any description are KEGG's general ones. This genome's genes are matched to them by orthology.
Only part of this genome's gene assignments is listed here.
Class: Metabolism > Xenobiotics biodegradation and metabolism

Reactions:
* 5-Fluoromuconolactone => 2-Maleylacetate. 5-Fluoromuconolactone + H2O <=> 2-Maleylacetate + Hydrofluoric acid (R08120, EC 3.1.1.45). Catalysed by carboxymethylenebutenolidase: EAKF1_ch2112.
* 4-Fluoromuconolactone => 2-Maleylacetate. 4-Fluoromuconolactone + H2O <=> 2-Maleylacetate + Hydrofluoric acid (R08121, EC 3.1.1.45). Catalysed by carboxymethylenebutenolidase: EAKF1_ch2112.
